CTP biosynthesis via salvage pathway in Mariniblastus fucicola

Class: Pyrimidine metabolism. Proteins placed by automatic annotation (unreviewed entries).

Sub-pathway: CTP from cytidine
Step 1 of 3: uridine/cytidine kinase (EC 2.7.1.48). Genes: udk (MFFC18_17120, A0A5B9PFX3)
  cytidine + ATP = CMP + ADP + H(+) [RHEA:24674]
  uridine + ATP = UMP + ADP + H(+) [RHEA:16825]
